lipoate biosynthesis and incorporation IV (yeast) in Chlorella ohadii
Subsystem of Chlorella Ohadii GEM (fayazsoleymani/c_ohadii_GEM), a genome-scale metabolic model of Chlorella ohadii. It holds 3 reactions and 6 genes.
The model file names no subsystems; reactions are grouped by the subsystem or pathway that their identifiers have in BiGG, VMH, KEGG or MetaCyc, so a group may be only a fragment of its pathway.

- NADPH + H+ + Trans-D2-decenoyl-ACPs => Decanoyl-ACPs + NADP+ in the cytoplasm. (2E)-dec-2-enoyl-[acp] reductase (EC 1.3.1.104, 1.3.1.10, 1.3.1.39), encoded by KAI7836141.1 or KAI7836759.1 or KAI7836957.1.
- squalene [endoplasmicReticulum] + oxygen [endoplasmicReticulum] + Red-NADPH-Hemoprotein-Reductases [endoplasmicReticulum] + 3.69664e-05 prot_KAI7845688.1 [0] => (3S)-2,3-epoxy-2,3-dihydrosqualene [endoplasmicReticulum] + H2O [endoplasmicReticulum] + Ox-NADPH-Hemoprotein-Reductases [endoplasmicReticulum]. squalene,NADPH:oxygen oxidoreductase (2,3-epoxidizing);squalene epoxidase;squalene monooxygenase;squalene,hydrogen-donor:oxygen oxidoreductase (2,3-epoxidizing) (EC 1.14.14.17), encoded by KAI7841041.1.
- 2 S-adenosyl-L-methionine + 2 Reduced-2Fe-2S-Ferredoxins + 2 Sulfurated-Sulfur-Acceptors + a-pyruvate-dehydrogenase-E2-protein-Nsup => 2 5'-deoxyadenosine + 2 L-methionine + 2 Oxidized-2Fe-2S-Ferredoxins + Pyruvate-dehydrogenase-lipoate + 2 Unsulfurated-Sulfur-Acceptors in the mitochondrion. lipoyl synthase_mitochondrion (EC 2.8.1.8), encoded by KAI7835371.1 and KAI7838168.1.